AGORA2 Vibrio cholerae A1552: Pyrimidine catabolism
Organism: Vibrio cholerae A1552
10 reactions and 8 genes.

1. DCMP Deaminase, EC 3.5.4.12
   dCMP + H2O + H+ <=> dUMP + Ammonium  (cytosol)
   Genes: C1H56_RS18475
   Rhea 22927; KEGG R01663; MetaNetX MNXR97185

2. 5-Nucleotidase (dUMP), EC 3.1.3.5, 3.1.3.89
   dUMP + H2O => Deoxyuridine + phosphate  (cytosol)
   Genes: (C1H56_RS09810 or C1H56_RS17085 or C1H56_RS11025) or C1H56_RS01510
   Rhea 29358; KEGG R02102; MetaNetX MNXR102028

3. 5-Nucleotidase (UMP), EC 3.1.3.5
   H2O + UMP => phosphate + Uridine  (cytosol)
   Genes: C1H56_RS09810 or C1H56_RS17085 or C1H56_RS11025
   Rhea 29362; KEGG R00963; MetaNetX MNXR102032

4. Pyrimidine-Nucleoside Phosphorylase (Uracil), EC 2.4.2.2, 2.4.2.3
   phosphate + Uridine <=> alpha-D-Ribose 1-phosphate + uracil  (cytosol)
   Genes: C1H56_RS03955
   Rhea 24391; KEGG R01876; MetaNetX MNXR103377

5. 5-Nucleotidase (dCMP), EC 3.1.3.5, 3.1.3.89
   dCMP + H2O => Deoxycytidine + phosphate  (cytosol)
   Genes: C1H56_RS09810 or C1H56_RS17085 or C1H56_RS11025
   Rhea 29366; KEGG R01664; MetaNetX MNXR102033

6. Deoxycytidine Deaminase, EC 3.5.4.5
   Deoxycytidine + H2O + H+ => Deoxyuridine + Ammonium  (cytosol)
   Genes: C1H56_RS04925
   Rhea 13436; KEGG R02485; MetaNetX MNXR97207

7. 5-Nucleotidase (CMP), EC 3.1.3.5, 3.1.3.91
   CMP + H2O => Cytidine + phosphate  (cytosol)
   Genes: C1H56_RS11025 or C1H56_RS09810 or C1H56_RS17085
   Rhea 29370; KEGG R00511; MetaNetX MNXR102034

8. Cytidine Deaminase, EC 3.5.4.5
   Cytidine + H2O + H+ => Ammonium + Uridine  (cytosol)
   Genes: C1H56_RS04925
   Rhea 16072; KEGG R01878; MetaNetX MNXR97039

9. 5-Nucleotidase (dTMP), EC 3.1.3.35, 3.1.3.5, 3.1.3.89
   dTMP + H2O => phosphate + Thymidine  (cytosol)
   Genes: C1H56_RS11025 or C1H56_RS17085 or C1H56_RS09810
   Rhea 11083; KEGG R01569; MetaNetX MNXR102035

10. Thymidine Phosphorylase, EC 2.4.2.2, 2.4.2.4
   phosphate + Thymidine <=> 2-Deoxy-D-ribose 1-phosphate + Thymine  (cytosol)
   Genes: C1H56_RS10695
   KEGG R01570; MetaNetX MNXR104887

Genes: C1H56_RS04925, C1H56_RS18475, C1H56_RS09810, C1H56_RS17085, C1H56_RS11025, C1H56_RS01510, C1H56_RS03955, C1H56_RS10695